61622 (GEMsforTrophicLevels): Transport reactions (part 3 of 19)
Organism: Rhinopithecus roxellana
4039 reactions and 608 genes.

335. 3-dehydro-deoxycholic acid transport via bicarbonate countertransport (3DHDCAt)
   HCO3- [cytosol] + 3-dehydro-Deoxycholate [extracellular] <=> HCO3- [extracellular] + 3-dehydro-Deoxycholate [cytosol]
   Genes: SLC51B or SLC51A or ENSRROG00000038988
   Evidence: PMID 25210150, 26579438

336. 3-dehydro-deoxycholic acid ABC bile acid transporter (3DHDCAabc)
   ATP [cytosol] + H2O [cytosol] + 3-dehydro-Deoxycholate [cytosol] => ADP [cytosol] + H+ [cytosol] + Pi [cytosol] + 3-dehydro-Deoxycholate [extracellular]
   Genes: ABCB11 or ABCC3 or ABCC2
   Evidence: PMID 25210150, 26579438

337. 3-dehydro-deoxycholic acid transport via sodium cotransport (3DHDCAt2)
   2 Na+ [extracellular] + 3-dehydro-Deoxycholate [extracellular] => 2 Na+ [cytosol] + 3-dehydro-Deoxycholate [cytosol]
   Genes: SLC10A2 or SLC10A1
   Evidence: PMID 25210150, 26579438

338. 3-dehydro-lithocholic acid transport via bicarbonate countertransport (3DHLCAt)
   HCO3- [cytosol] + 3-dehydro-Lithocholate [extracellular] <=> HCO3- [extracellular] + 3-dehydro-Lithocholate [cytosol]
   Genes: SLC51B or SLC51A or ENSRROG00000038988
   Evidence: PMID 25210150, 26579438

339. 3-dehydro-lithocholic acid ABC bile acid transporter (3DHLCAabc)
   ATP [cytosol] + H2O [cytosol] + 3-dehydro-Lithocholate [cytosol] => ADP [cytosol] + H+ [cytosol] + Pi [cytosol] + 3-dehydro-Lithocholate [extracellular]
   Genes: ABCB11 or ABCC3 or ABCC2
   Evidence: PMID 25210150, 26579438

340. 3-dehydro-lithocholic acid transport via sodium cotransport (3DHLCAt2)
   2 Na+ [extracellular] + 3-dehydro-Lithocholate [extracellular] => 2 Na+ [cytosol] + 3-dehydro-Lithocholate [cytosol]
   Genes: SLC10A2 or SLC10A1
   Evidence: PMID 25210150, 26579438

341. 7-Dehydrochenodeoxycholic acid transport via bicarbonate countertransport (7DHCDCHOLt)
   HCO3- [cytosol] + 7-Dehydrochenodeoxycholic acid; 7oxo-3alpha-hydroxy-5beta-cholan-24-oic acid [extracellular] <=> HCO3- [extracellular] + 7-Dehydrochenodeoxycholic acid; 7oxo-3alpha-hydroxy-5beta-cholan-24-oic acid [cytosol]
   Genes: SLC51B or SLC51A or ENSRROG00000038988
   Evidence: PMID 25210150, 26579438

342. 7-Dehydrochenodeoxycholic acid ABC bile acid transporter (7DHCDCHOLabc)
   ATP [cytosol] + H2O [cytosol] + 7-Dehydrochenodeoxycholic acid; 7oxo-3alpha-hydroxy-5beta-cholan-24-oic acid [cytosol] => ADP [cytosol] + H+ [cytosol] + Pi [cytosol] + 7-Dehydrochenodeoxycholic acid; 7oxo-3alpha-hydroxy-5beta-cholan-24-oic acid [extracellular]
   Genes: ABCB11 or ABCC3 or ABCC2 or ABCC4
   Evidence: PMID 25210150, 26579438, 23506869

343. 7-Dehydrochenodeoxycholic acid transport via sodium cotransport (7DHCDCHOLt2)
   2 Na+ [extracellular] + 7-Dehydrochenodeoxycholic acid; 7oxo-3alpha-hydroxy-5beta-cholan-24-oic acid [extracellular] => 2 Na+ [cytosol] + 7-Dehydrochenodeoxycholic acid; 7oxo-3alpha-hydroxy-5beta-cholan-24-oic acid [cytosol]
   Genes: SLC10A2 or SLC10A1
   Evidence: PMID 25210150, 26579438

344. 7-Dehydrocholic acid transport via bicarbonate countertransport (7DHCHOLt)
   HCO3- [cytosol] + 7-Dehydrocholic acid; 7-Oxodeoxycholic acid; 7oxo-3alpha,12alpha-Dihydroxy-5beta-cholan-24-oic acid [extracellular] <=> HCO3- [extracellular] + 7-Dehydrocholic acid; 7-Oxodeoxycholic acid; 7oxo-3alpha,12alpha-Dihydroxy-5beta-cholan-24-oic acid [cytosol]
   Genes: SLC51B or SLC51A or ENSRROG00000038988
   Evidence: PMID 25210150, 26579438

345. 7-Dehydrocholic acid ABC bile acid transporter (7DHCHOLabc)
   ATP [cytosol] + H2O [cytosol] + 7-Dehydrocholic acid; 7-Oxodeoxycholic acid; 7oxo-3alpha,12alpha-Dihydroxy-5beta-cholan-24-oic acid [cytosol] => ADP [cytosol] + H+ [cytosol] + Pi [cytosol] + 7-Dehydrocholic acid; 7-Oxodeoxycholic acid; 7oxo-3alpha,12alpha-Dihydroxy-5beta-cholan-24-oic acid [extracellular]
   Genes: ABCB11 or ABCC3 or ABCC2 or ABCC4
   Evidence: PMID 25210150, 26579438, 23506869

346. 7-Dehydrocholic acid transport via sodium cotransport (7DHCHOLt2)
   2 Na+ [extracellular] + 7-Dehydrocholic acid; 7-Oxodeoxycholic acid; 7oxo-3alpha,12alpha-Dihydroxy-5beta-cholan-24-oic acid [extracellular] => 2 Na+ [cytosol] + 7-Dehydrocholic acid; 7-Oxodeoxycholic acid; 7oxo-3alpha,12alpha-Dihydroxy-5beta-cholan-24-oic acid [cytosol]
   Genes: SLC10A2 or SLC10A1
   Evidence: PMID 25210150, 26579438

347. Cholic acid 3-sulfate transport via bicarbonate countertransport (CA3St)
   HCO3- [cytosol] + Cholic acid 3-sulfate [extracellular] <=> HCO3- [extracellular] + Cholic acid 3-sulfate [cytosol]
   Genes: ENSRROG00000038988
   Evidence: PMID 19131563

348. Cholic acid 3-sulfate ABC bile acid transporter (CA3Sabc)
   ATP [cytosol] + H2O [cytosol] + Cholic acid 3-sulfate [cytosol] => ADP [cytosol] + H+ [cytosol] + Pi [cytosol] + Cholic acid 3-sulfate [extracellular]
   Genes: ABCC3 or ABCC2 or ABCC4
   Evidence: PMID 19131563, 25210150

349. Chenodeoxycholic acid 3-sulfate transport via bicarbonate countertransport (HC02220t)
   HCO3- [cytosol] + sulfochenodeoxycholate [extracellular] <=> HCO3- [extracellular] + sulfochenodeoxycholate [cytosol]
   Genes: ENSRROG00000038988
   Evidence: PMID 19131563

350. Coprostanol transport via bicarbonate countertransport (COPROSTt)
   HCO3- [cytosol] + Coprostanol [extracellular] <=> HCO3- [extracellular] + Coprostanol [cytosol]
   Genes: SLC51B or SLC51A or ENSRROG00000038988
   Evidence: PMID 25210150, 26579438

351. Coprostanol ABC bile acid transporter (COPROSTabc)
   ATP [cytosol] + H2O [cytosol] + Coprostanol [cytosol] => ADP [cytosol] + H+ [cytosol] + Pi [cytosol] + Coprostanol [extracellular]
   Genes: ABCB11 or ABCC3 or ABCC2 or ABCC4
   Evidence: PMID 25210150, 26579438, 23506869

352. Coprostanol transport via sodium cotransport (COPROSTt2)
   2 Na+ [extracellular] + Coprostanol [extracellular] => 2 Na+ [cytosol] + Coprostanol [cytosol]
   Genes: SLC10A2 or SLC10A1
   Evidence: PMID 25210150, 26579438

353. Deoxycholic acid 3-sulfate transport via bicarbonate countertransport (DCA3St)
   HCO3- [cytosol] + Deoxycholic acid 3-sulfate [extracellular] <=> HCO3- [extracellular] + Deoxycholic acid 3-sulfate [cytosol]
   Genes: ENSRROG00000038988
   Evidence: PMID 19131563

354. Deoxycholic acid 3-sulfate ABC bile acid transporter (DCA3Sabc)
   ATP [cytosol] + H2O [cytosol] + Deoxycholic acid 3-sulfate [cytosol] => ADP [cytosol] + H+ [cytosol] + Pi [cytosol] + Deoxycholic acid 3-sulfate [extracellular]
   Genes: ABCC3 or ABCC2 or ABCC4
   Evidence: PMID 19131563, 25210150

355. Glycocholic acid 3-sulfate transport via bicarbonate countertransport (GCA3St)
   HCO3- [cytosol] + Glycocholic acid 3-sulfate [extracellular] <=> HCO3- [extracellular] + Glycocholic acid 3-sulfate [cytosol]
   Genes: ENSRROG00000038988
   Evidence: PMID 19131563

356. Glycocholic acid 3-sulfate ABC bile acid transporter (GCA3Sabc)
   ATP [cytosol] + H2O [cytosol] + Glycocholic acid 3-sulfate [cytosol] => ADP [cytosol] + H+ [cytosol] + Pi [cytosol] + Glycocholic acid 3-sulfate [extracellular]
   Genes: ABCC3 or ABCC2 or ABCC4
   Evidence: PMID 19131563, 25210150

357. Glycochenodeoxycholic acid 3-sulfate via bicarbonate countertransport (GCDCA3St)
   HCO3- [cytosol] + Glycochenodeoxycholic acid 3-sulfate [extracellular] <=> HCO3- [extracellular] + Glycochenodeoxycholic acid 3-sulfate [cytosol]
   Genes: ENSRROG00000038988
   Evidence: PMID 19131563

358. Glycochenodeoxycholic acid 3-sulfate ABC bile acid transporter (GCDCA3Sabc)
   ATP [cytosol] + H2O [cytosol] + Glycochenodeoxycholic acid 3-sulfate [cytosol] => ADP [cytosol] + H+ [cytosol] + Pi [cytosol] + Glycochenodeoxycholic acid 3-sulfate [extracellular]
   Genes: ABCC3 or ABCC2 or ABCC4
   Evidence: PMID 19131563, 25210150

359. Glycodeoxycholic acid 3-sulfate via bicarbonate countertransport (GDCA3St)
   HCO3- [cytosol] + Glycodeoxycholic acid 3-sulfate [extracellular] <=> HCO3- [extracellular] + Glycodeoxycholic acid 3-sulfate [cytosol]
   Genes: ENSRROG00000038988
   Evidence: PMID 19131563

360. Glycodeoxycholic acid 3-sulfate ABC bile acid transporter (GDCA3Sabc)
   ATP [cytosol] + H2O [cytosol] + Glycodeoxycholic acid 3-sulfate [cytosol] => ADP [cytosol] + H+ [cytosol] + Pi [cytosol] + Glycodeoxycholic acid 3-sulfate [extracellular]
   Genes: ABCC3 or ABCC2 or ABCC4
   Evidence: PMID 19131563, 25210150

361. Glycoursodeoxycholic acid 3-sulfate via bicarbonate countertransport (GUDCA3St)
   HCO3- [cytosol] + Glycoursodeoxycholic acid 3-sulfate [extracellular] <=> HCO3- [extracellular] + Glycoursodeoxycholic acid 3-sulfate [cytosol]
   Genes: ENSRROG00000038988
   Evidence: PMID 19131563

362. Glycoursodeoxycholic acid 3-sulfate ABC bile acid transporter (GUDCA3Sabc)
   ATP [cytosol] + H2O [cytosol] + Glycoursodeoxycholic acid 3-sulfate [cytosol] => ADP [cytosol] + H+ [cytosol] + Pi [cytosol] + Glycoursodeoxycholic acid 3-sulfate [extracellular]
   Genes: ABCC3 or ABCC2 or ABCC4
   Evidence: PMID 19131563, 25210150

363. hyocholic acid transport via bicarbonate countertransport (HYOCHOLt)
   HCO3- [cytosol] + Hyocholic acid; gamma-Muricholate [extracellular] <=> HCO3- [extracellular] + Hyocholic acid; gamma-Muricholate [cytosol]
   Genes: SLC51B or SLC51A or ENSRROG00000038988
   Evidence: PMID 25210150, 26579438

364. hyocholic acid ABC bile acid transporter (HYOCHOLabc)
   ATP [cytosol] + H2O [cytosol] + Hyocholic acid; gamma-Muricholate [cytosol] => ADP [cytosol] + H+ [cytosol] + Pi [cytosol] + Hyocholic acid; gamma-Muricholate [extracellular]
   Genes: ABCB11 or ABCC3 or ABCC2
   Evidence: PMID 25210150, 26579438

365. hyocholic acid transport via sodium cotransport (HYOCHOLt2)
   2 Na+ [extracellular] + Hyocholic acid; gamma-Muricholate [extracellular] => 2 Na+ [cytosol] + Hyocholic acid; gamma-Muricholate [cytosol]
   Genes: SLC10A2 or SLC10A1
   Evidence: PMID 25210150, 26579438

366. Bile salt transport (hyocholic acid) (HYOCHOLtr)
   Hyocholic acid; gamma-Muricholate [cytosol] <=> Hyocholic acid; gamma-Muricholate [endoplasmic reticulum]
   Evidence: PMID 15975683

367. Isochenodeoxycholic acid transport via bicarbonate countertransport (ICDCHOLt)
   HCO3- [cytosol] + Isochenodeoxycholic acid; 3beta,7alpha-Dihydroxy-5beta-cholanic acid [extracellular] <=> HCO3- [extracellular] + Isochenodeoxycholic acid; 3beta,7alpha-Dihydroxy-5beta-cholanic acid [cytosol]
   Genes: SLC51B or SLC51A or ENSRROG00000038988
   Evidence: PMID 25210150, 26579438

368. Isochenodeoxycholic acid ABC bile acid transporter (ICDCHOLabc)
   ATP [cytosol] + H2O [cytosol] + Isochenodeoxycholic acid; 3beta,7alpha-Dihydroxy-5beta-cholanic acid [cytosol] => ADP [cytosol] + H+ [cytosol] + Pi [cytosol] + Isochenodeoxycholic acid; 3beta,7alpha-Dihydroxy-5beta-cholanic acid [extracellular]
   Genes: ABCB11 or ABCC3 or ABCC2 or ABCC4
   Evidence: PMID 25210150, 26579438, 23506869

369. Isochenodeoxycholic acid transport via sodium cotransport (ICDCHOLt2)
   2 Na+ [extracellular] + Isochenodeoxycholic acid; 3beta,7alpha-Dihydroxy-5beta-cholanic acid [extracellular] => 2 Na+ [cytosol] + Isochenodeoxycholic acid; 3beta,7alpha-Dihydroxy-5beta-cholanic acid [cytosol]
   Genes: SLC10A2 or SLC10A1
   Evidence: PMID 25210150, 26579438

370. Isocholic acid transport via bicarbonate countertransport (ISOCHOLt)
   HCO3- [cytosol] + Isochenodeoxycholic acid; 3beta,7alpha,12alpha-Trihydroxy-5beta-cholanic acid [extracellular] <=> HCO3- [extracellular] + Isochenodeoxycholic acid; 3beta,7alpha,12alpha-Trihydroxy-5beta-cholanic acid [cytosol]
   Genes: SLC51B or SLC51A or ENSRROG00000038988
   Evidence: PMID 25210150, 26579438

371. Isocholic acid ABC bile acid transporter (ISOCHOLabc)
   ATP [cytosol] + H2O [cytosol] + Isochenodeoxycholic acid; 3beta,7alpha,12alpha-Trihydroxy-5beta-cholanic acid [cytosol] => ADP [cytosol] + H+ [cytosol] + Pi [cytosol] + Isochenodeoxycholic acid; 3beta,7alpha,12alpha-Trihydroxy-5beta-cholanic acid [extracellular]
   Genes: ABCB11 or ABCC3 or ABCC2 or ABCC4
   Evidence: PMID 25210150, 26579438, 23506869

372. Isocholic acid transport via sodium cotransport (ISOCHOLt2)
   2 Na+ [extracellular] + Isochenodeoxycholic acid; 3beta,7alpha,12alpha-Trihydroxy-5beta-cholanic acid [extracellular] => 2 Na+ [cytosol] + Isochenodeoxycholic acid; 3beta,7alpha,12alpha-Trihydroxy-5beta-cholanic acid [cytosol]
   Genes: SLC10A2 or SLC10A1
   Evidence: PMID 25210150, 26579438

373. Lithocholic acid 3-sulfate transport via bicarbonate countertransport (LCA3St)
   HCO3- [cytosol] + Lithocholic acid 3-sulfate [extracellular] <=> HCO3- [extracellular] + Lithocholic acid 3-sulfate [cytosol]
   Genes: ENSRROG00000038988
   Evidence: PMID 19131563

374. Lithocholic acid 3-sulfate ABC bile acid transporter (LCA3Sabc)
   ATP [cytosol] + H2O [cytosol] + Lithocholic acid 3-sulfate [cytosol] => ADP [cytosol] + H+ [cytosol] + Pi [cytosol] + Lithocholic acid 3-sulfate [extracellular]
   Genes: ABCC3 or ABCC2 or ABCC4
   Evidence: PMID 19131563, 25210150

375. Taurocholic acid 3-sulfate transport via bicarbonate countertransport (TCA3St)
   HCO3- [cytosol] + Taurocholic acid 3-sulfate [extracellular] <=> HCO3- [extracellular] + Taurocholic acid 3-sulfate [cytosol]
   Genes: ENSRROG00000038988
   Evidence: PMID 19131563

376. Taurochenodeoxycholic acid 3-sulfate transport via bicarbonate countertransport (TCDCA3St)
   HCO3- [cytosol] + Taurochenodeoxycholic acid 3-sulfate [extracellular] <=> HCO3- [extracellular] + Taurochenodeoxycholic acid 3-sulfate [cytosol]
   Genes: ENSRROG00000038988
   Evidence: PMID 19131563

377. Taurodeoxycholic acid 3-sulfate transport via bicarbonate countertransport (TDCA3St)
   HCO3- [cytosol] + Taurodeoxycholic acid 3-sulfate [extracellular] <=> HCO3- [extracellular] + Taurodeoxycholic acid 3-sulfate [cytosol]
   Genes: ENSRROG00000038988
   Evidence: PMID 19131563

378. taurohyocholic acid transport via bicarbonate countertransport (THYOCHOLt)
   HCO3- [cytosol] + Taurohyocholic acid; N-(3alpha,6alpha,7alpha-Trihydroxy-5beta-cholan-24-oyl)taurine [extracellular] <=> HCO3- [extracellular] + Taurohyocholic acid; N-(3alpha,6alpha,7alpha-Trihydroxy-5beta-cholan-24-oyl)taurine [cytosol]
   Genes: SLC51B or SLC51A or ENSRROG00000038988
   Evidence: PMID 25210150, 26579438

379. Tauroursodeoxycholic acid 3-sulfate transport via bicarbonate countertransport (TUDCA3St)
   HCO3- [cytosol] + Tauroursodeoxycholic acid 3-sulfate [extracellular] <=> HCO3- [extracellular] + Tauroursodeoxycholic acid 3-sulfate [cytosol]
   Genes: ENSRROG00000038988
   Evidence: PMID 19131563

380. Ursocholic acid transport via bicarbonate countertransport (UCHOLt)
   HCO3- [cytosol] + Ursocholic acid; 3alpha,7beta,12alpha-Trihydroxy-5beta-cholan-24-oic acid; 3alpha,7beta,12alpha-Trihydroxy-5beta-cholanic acid; 7beta-Hydroxyisocholic acid; 7-Epicholic acid [extracellular] <=> HCO3- [extracellular] + Ursocholic acid; 3alpha,7beta,12alpha-Trihydroxy-5beta-cholan-24-oic acid; 3alpha,7beta,12alpha-Trihydroxy-5beta-cholanic acid; 7beta-Hydroxyisocholic acid; 7-Epicholic acid [cytosol]
   Genes: SLC51B or SLC51A or ENSRROG00000038988
   Evidence: PMID 25210150, 26579438

381. Ursodeoxycholic acid 3-sulfate transport via bicarbonate countertransport (UDCA3St)
   HCO3- [cytosol] + Ursodeoxycholic acid 3-sulfate [extracellular] <=> HCO3- [extracellular] + Ursodeoxycholic acid 3-sulfate [cytosol]
   Genes: ENSRROG00000038988
   Evidence: PMID 19131563

382. Ursodeoxycholic acid transport via bicarbonate countertransport (UDCHOLt)
   HCO3- [cytosol] + ursodeoxycholate [extracellular] <=> HCO3- [extracellular] + ursodeoxycholate [cytosol]
   Genes: SLC51B or SLC51A or ENSRROG00000038988
   Evidence: PMID 25210150, 26579438

383. Transport of Bile Acid, Ursodeoxycholate, Active Transport (HC02194te)
   ATP [cytosol] + H2O [cytosol] + ursodeoxycholate [cytosol] => ADP [cytosol] + H+ [cytosol] + Pi [cytosol] + ursodeoxycholate [extracellular]
   Genes: ABCB11 or ABCC3 or ABCC2 or ABCC4
   Evidence: PMID 19498215

384. Ursodeoxycholic acid transport via sodium cotransport (UDCHOLt2)
   2 Na+ [extracellular] + ursodeoxycholate [extracellular] => 2 Na+ [cytosol] + ursodeoxycholate [cytosol]
   Genes: SLC10A2 or SLC10A1
   Evidence: PMID 25210150, 26579438

385. Ursodeoxycholic acid 3-sulfate ABC bile acid transporter (UDCA3Sabc)
   ATP [cytosol] + H2O [cytosol] + Ursodeoxycholic acid 3-sulfate [cytosol] => ADP [cytosol] + H+ [cytosol] + Pi [cytosol] + Ursodeoxycholic acid 3-sulfate [extracellular]
   Genes: ABCC3 or ABCC2 or ABCC4
   Evidence: PMID 19131563, 25210150

386. Ursocholic acid ABC bile acid transporter (UCHOLabc)
   ATP [cytosol] + H2O [cytosol] + Ursocholic acid; 3alpha,7beta,12alpha-Trihydroxy-5beta-cholan-24-oic acid; 3alpha,7beta,12alpha-Trihydroxy-5beta-cholanic acid; 7beta-Hydroxyisocholic acid; 7-Epicholic acid [cytosol] => ADP [cytosol] + H+ [cytosol] + Pi [cytosol] + Ursocholic acid; 3alpha,7beta,12alpha-Trihydroxy-5beta-cholan-24-oic acid; 3alpha,7beta,12alpha-Trihydroxy-5beta-cholanic acid; 7beta-Hydroxyisocholic acid; 7-Epicholic acid [extracellular]
   Genes: ABCB11 or ABCC3 or ABCC2 or ABCC4
   Evidence: PMID 25210150, 26579438, 23506869

387. Ursocholic acid transport via sodium cotransport (UCHOLt2)
   2 Na+ [extracellular] + Ursocholic acid; 3alpha,7beta,12alpha-Trihydroxy-5beta-cholan-24-oic acid; 3alpha,7beta,12alpha-Trihydroxy-5beta-cholanic acid; 7beta-Hydroxyisocholic acid; 7-Epicholic acid [extracellular] => 2 Na+ [cytosol] + Ursocholic acid; 3alpha,7beta,12alpha-Trihydroxy-5beta-cholan-24-oic acid; 3alpha,7beta,12alpha-Trihydroxy-5beta-cholanic acid; 7beta-Hydroxyisocholic acid; 7-Epicholic acid [cytosol]
   Genes: SLC10A2 or SLC10A1
   Evidence: PMID 25210150, 26579438

388. Tauroursodeoxycholic acid 3-sulfate ABC bile acid transporter (TUDCA3Sabc)
   ATP [cytosol] + H2O [cytosol] + Tauroursodeoxycholic acid 3-sulfate [cytosol] => ADP [cytosol] + H+ [cytosol] + Pi [cytosol] + Tauroursodeoxycholic acid 3-sulfate [extracellular]
   Genes: ABCC3 or ABCC2 or ABCC4
   Evidence: PMID 19131563, 25210150

389. taurohyocholic acid ABC bile acid transporter (THYOCHOLabc)
   ATP [cytosol] + H2O [cytosol] + Taurohyocholic acid; N-(3alpha,6alpha,7alpha-Trihydroxy-5beta-cholan-24-oyl)taurine [cytosol] => ADP [cytosol] + H+ [cytosol] + Pi [cytosol] + Taurohyocholic acid; N-(3alpha,6alpha,7alpha-Trihydroxy-5beta-cholan-24-oyl)taurine [extracellular]
   Genes: ABCB11 or ABCC3 or ABCC2
   Evidence: PMID 25210150, 26579438

390. taurohyocholic acid transport via sodium cotransport (THYOCHOLt2)
   2 Na+ [extracellular] + Taurohyocholic acid; N-(3alpha,6alpha,7alpha-Trihydroxy-5beta-cholan-24-oyl)taurine [extracellular] => 2 Na+ [cytosol] + Taurohyocholic acid; N-(3alpha,6alpha,7alpha-Trihydroxy-5beta-cholan-24-oyl)taurine [cytosol]
   Genes: SLC10A2 or SLC10A1
   Evidence: PMID 25210150, 26579438

391. Taurodeoxycholic acid 3-sulfate ABC bile acid transporter (TDCA3Sabc)
   ATP [cytosol] + H2O [cytosol] + Taurodeoxycholic acid 3-sulfate [cytosol] => ADP [cytosol] + H+ [cytosol] + Pi [cytosol] + Taurodeoxycholic acid 3-sulfate [extracellular]
   Genes: ABCC3 or ABCC2 or ABCC4
   Evidence: PMID 19131563, 25210150

392. Taurochenodeoxycholic acid 3-sulfate ABC bile acid transporter (TCDCA3Sabc)
   ATP [cytosol] + H2O [cytosol] + Taurochenodeoxycholic acid 3-sulfate [cytosol] => ADP [cytosol] + H+ [cytosol] + Pi [cytosol] + Taurochenodeoxycholic acid 3-sulfate [extracellular]
   Genes: ABCC3 or ABCC2 or ABCC4
   Evidence: PMID 19131563, 25210150

393. Taurocholic acid 3-sulfate ABC bile acid transporter (TCA3Sabc)
   ATP [cytosol] + H2O [cytosol] + Taurocholic acid 3-sulfate [cytosol] => ADP [cytosol] + H+ [cytosol] + Pi [cytosol] + Taurocholic acid 3-sulfate [extracellular]
   Genes: ABCC3 or ABCC2 or ABCC4
   Evidence: PMID 19131563, 25210150

394. Transport of Bile Acid, Sulfochenodeoxycholate, Active Transport (HC02220te)
   ATP [cytosol] + H2O [cytosol] + sulfochenodeoxycholate [cytosol] => ADP [cytosol] + H+ [cytosol] + Pi [cytosol] + sulfochenodeoxycholate [extracellular]
   Genes: ABCC3 or ABCC2 or ABCC4
   Evidence: PMID 19498215

395. HMR_5439
   2 Na+ [extracellular] + sulfochenodeoxycholate [extracellular] => 2 Na+ [cytosol] + sulfochenodeoxycholate [cytosol]
   Genes: SLC10A2 or SLC10A1
   Evidence: PMID 11076396, 11819755, 17404808, 6384004

396. HMR_6056
   triiodothyronine [cytosol] <=> triiodothyronine [extracellular]
   Genes: SLC16A2
   Evidence: PMID 12883891, 12856180, 11023036, 1554704, 18021224, 4553030, 793184, 8725559, 8781017, 12739169

397. HMR_6797
   triiodothyronine [cytosol] <=> triiodothyronine [endoplasmic reticulum]

398. HMR_6101
   HCO3- [cytosol] + prostaglandin E2 [extracellular] => HCO3- [extracellular] + prostaglandin E2 [cytosol]
   Genes: SLCO1A2 or SLCO4A1 or SLCO2A1 or SLCO3A1

399. HMR_8935
   ATP [cytosol] + H2O [cytosol] + prostaglandin E2 [cytosol] => ADP [cytosol] + H+ [cytosol] + Pi [cytosol] + prostaglandin E2 [extracellular]
   Genes: ABCC4

400. HMR_6246
   prostaglandin E2 [extracellular] => prostaglandin E2 [cytosol]
   Genes: SLC22A1 or SLC22A3 or SLC22A2 or SLCO2A1 or SLCO3A1
   Evidence: PMID 12883891, 12856180, 11023036, 1554704, 18021224, 4553030, 793184, 8725559, 8781017, 12739169

401. Transport of Prostaglandin E2, Endoplasmatic Reticulum (PROSTGE2t2r), EC 6.2.1.2
   prostaglandin E2 [endoplasmic reticulum] <=> prostaglandin E2 [cytosol]

402. Transport of Prostaglandin E2, Mitochondrial (PROSTGE2t2m)
   prostaglandin E2 [mitochondria] <=> prostaglandin E2 [cytosol]

403. HMR_6129
   estrone 3-sulfate [extracellular] + HCO3- [cytosol] => estrone 3-sulfate [cytosol] + HCO3- [extracellular]
   Genes: SLCO2B1 or SLCO1A2 or SLCO4A1 or ENSRROG00000038988 or SLCO3A1 or SLCO1C1

404. HMR 7944 (HMR_7944)
   estrone 3-sulfate [cytosol] <=> estrone 3-sulfate [endoplasmic reticulum]

405. Estrone-Sulphate Transport by ABCa11 (ESTROSABCCte)
   ATP [cytosol] + estrone 3-sulfate [cytosol] + H2O [cytosol] => ADP [cytosol] + estrone 3-sulfate [extracellular] + H+ [cytosol] + Pi [cytosol]
   Genes: ABCC11

406. HMR_6248
   estrone 3-sulfate [extracellular] => estrone 3-sulfate [cytosol]
   Genes: SLCO2B1
   Evidence: PMID 12883891, 12856180, 11023036, 1554704, 18021224, 4553030, 793184, 8725559, 8781017, 12739169

407. HMR_7946
   estrone 3-sulfate [extracellular] + 2 Na+ [extracellular] => estrone 3-sulfate [cytosol] + 2 Na+ [cytosol]
   Genes: SLC10A2 or SLC10A1

408. Estrone-Sulphate Transport by ABCa8 (ESTRSABCtc)
   ATP [cytosol] + estrone 3-sulfate [extracellular] + H2O [cytosol] => ADP [cytosol] + estrone 3-sulfate [cytosol] + H+ [cytosol] + Pi [cytosol]
   Genes: ABCA8

409. HMR_6525
   chloride [extracellular] + HCO3- [cytosol] => chloride [cytosol] + HCO3- [extracellular]
   Genes: SLC26A3 or SLC4A2 or SLC4A9 or SLC4A1 or CELSR3 or SLC4A3 or SLC26A4

410. HMR_6532
   2 chloride [extracellular] + HCO3- [cytosol] => 2 chloride [cytosol] + HCO3- [extracellular]
   Genes: SLC4A10 or SLC26A6 or SLC4A8

411. HMR_6534
   chloride [extracellular] + 2 HCO3- [cytosol] => chloride [cytosol] + 2 HCO3- [extracellular]
   Genes: SLC26A2 or SLC26A7 or SLC26A8 or SLC26A9

412. HMR_7651
   estradiol-17beta 3-glucuronide [extracellular] + HCO3- [cytosol] => estradiol-17beta 3-glucuronide [cytosol] + HCO3- [extracellular]
   Genes: SLCO1A2 or SLCO4A1 or ENSRROG00000038988 or SLCO1C1

413. HMR_7650
   ATP [cytosol] + estradiol-17beta 3-glucuronide [cytosol] + H2O [cytosol] => ADP [cytosol] + estradiol-17beta 3-glucuronide [extracellular] + H+ [cytosol] + Pi [cytosol]
   Genes: ABCC4

414. 17Beta-Estradiol 3-Glucosiduronic Acid Transport by ABCa8 (ESTRAABCtc)
   ATP [cytosol] + estradiol-17beta 3-glucuronide [extracellular] + H2O [cytosol] => ADP [cytosol] + estradiol-17beta 3-glucuronide [cytosol] + H+ [cytosol] + Pi [cytosol]
   Genes: ABCA8

415. HMR_7649
   estradiol-17beta 3-glucuronide [cytosol] <=> estradiol-17beta 3-glucuronide [endoplasmic reticulum]
   Genes: SLCO1A2 or SLCO4A1 or ENSRROG00000038988 or SLCO1C1

416. HMR_7902
   2 HCO3- [cytosol] + oxalate [extracellular] => 2 HCO3- [extracellular] + oxalate [cytosol]
   Genes: SLC26A3 or SLC26A2 or SLC26A1

417. HMR_6531
   2 chloride [extracellular] + oxalate [cytosol] => 2 chloride [cytosol] + oxalate [extracellular]
   Genes: SLC26A6

418. HMR_8736
   oxalate [cytosol] + 2 sulfate [extracellular] => oxalate [extracellular] + 2 sulfate [cytosol]
   Genes: SLC26A6

419. HMR_6530
   chloride [extracellular] + 2 sulfate [cytosol] => chloride [cytosol] + 2 sulfate [extracellular]
   Genes: SLC26A6

420. HMR_7699
   2 Na+ [extracellular] + sulfate [extracellular] => 2 Na+ [cytosol] + sulfate [cytosol]
   Genes: SLC13A1 or SLC13A4

421. HMR_4863
   succinate [cytosol] + sulfate [mitochondria] <=> succinate [mitochondria] + sulfate [cytosol]
   Genes: SLC25A10
   Evidence: PMID 14598172, 10585886, 4424886, 4441366, 5099217, 8329439

422. HMR_4864
   succinate [cytosol] + sulfite [mitochondria] <=> succinate [mitochondria] + sulfite [cytosol]
   Genes: SLC25A10
   Evidence: PMID 14598172, 10585886, 4424886, 4441366, 5099217, 8329439

423. HMR 3951 (HMR_3951)
   Na+ [cytosol] + sulfite [cytosol] <=> Na+ [extracellular] + sulfite [extracellular]

424. Transport of Methylmalonate, Antiport with Sulphite (HC00900t1)
   methylmalonate [cytosol] + sulfite [extracellular] <=> sulfite [cytosol] + methylmalonate [extracellular]
   Evidence: PMID 18213522

425. Transport of Methylmalonate, Antiport with Sulphate (HC00900t2)
   methylmalonate [cytosol] + sulfate [extracellular] <=> sulfate [cytosol] + methylmalonate [extracellular]
   Evidence: PMID 18213522

426. Transport of Methylmalonate, Antiport with Thio-Sulphate (HC00900t3)
   methylmalonate [cytosol] + thiosulfate [extracellular] <=> thiosulfate [cytosol] + methylmalonate [extracellular]
   Evidence: PMID 18213522

427. Transport of Methylmalonate, Antiport with Phsophate (HC00900t4)
   methylmalonate [cytosol] + Pi [extracellular] <=> Pi [cytosol] + methylmalonate [extracellular]
   Evidence: PMID 18213522

428. HMR_6522
   malate [cytosol] + thiosulfate [mitochondria] <=> malate [mitochondria] + thiosulfate [cytosol]
   Genes: SLC25A10

429. HMR_4867
   malate [cytosol] + sulfate [mitochondria] <=> malate [mitochondria] + sulfate [cytosol]
   Genes: SLC25A10
   Evidence: PMID 14598172, 10585886, 4424886, 4441366, 5099217, 8329439

430. HMR_4868
   malate [cytosol] + sulfite [mitochondria] <=> malate [mitochondria] + sulfite [cytosol]
   Genes: SLC25A10
   Evidence: PMID 14598172, 10585886, 4424886, 4441366, 5099217, 8329439

431. HMR_4184, EC 1.8.2.1
   2 ferricytochrome C [mitochondria] + H2O [cytosol] + sulfite [cytosol] => 2 ferrocytochrome C [mitochondria] + 2 H+ [cytosol] + sulfate [cytosol]
   Genes: SUOX
   Evidence: PMID 17459792

432. HMR_4871
   malonate [cytosol] + sulfate [mitochondria] <=> malonate [mitochondria] + sulfate [cytosol]
   Genes: SLC25A10
   Evidence: PMID 14598172, 10585886, 4424886, 4441366, 5099217, 8329439

433. HMR_4872
   malonate [cytosol] + sulfite [mitochondria] <=> malonate [mitochondria] + sulfite [cytosol]
   Genes: SLC25A10
   Evidence: PMID 14598172, 10585886, 4424886, 4441366, 5099217, 8329439

434. HMR_7770
   sulfate [cytosol] <=> sulfate [lysosome]

435. HMR 9626 (HMR_9626)
   sulfate [endoplasmic reticulum] <=> sulfate [cytosol]

436. Active Transport (r1162), EC 4.1.3.6
   ATP [cytosol] + H2O [cytosol] + sulfate [cytosol] => ADP [cytosol] + H+ [cytosol] + Pi [cytosol] + sulfate [extracellular]
   Evidence: PMID 15297262

437. HMR_7700
   3 Na+ [extracellular] + sulfate [extracellular] => 3 Na+ [cytosol] + sulfate [cytosol]
   Genes: SLC13A1

438. Transport of 5-Hydroxyindoleacetate (5HOXINDOAtr)
   sulfate [cytosol] + 5-hydroxyindoleacetate [extracellular] <=> 5-hydroxyindoleacetate [cytosol] + sulfate [extracellular]
   Genes: SLC4A1

439. HMR_9590
   2 H+ [extracellular] + sulfate [extracellular] => 2 H+ [cytosol] + sulfate [cytosol]
   Genes: SLC26A2 or SLC26A1

440. Transport of Quinolinic Acid (QULNtr)
   sulfate [cytosol] + quinolinate [extracellular] <=> quinolinate [cytosol] + sulfate [extracellular]
   Genes: SLC22A6

441. HMR_6331
   oxalate [cytosol] + Pi [mitochondria] => oxalate [mitochondria] + Pi [cytosol]
   Genes: SLC25A10
   Evidence: PMID 14598172, 10585886, 4424886, 4441366, 5099217, 8329439

442. HMR_8076
   2 HCO3- [cytosol] + Na+ [cytosol] => 2 HCO3- [extracellular] + Na+ [extracellular]
   Genes: SLC4A5 or SLC4A9 or SLC4A4 or SLC4A7

443. HMR_8077
   3 HCO3- [cytosol] + Na+ [cytosol] => 3 HCO3- [extracellular] + Na+ [extracellular]
   Genes: SLC4A5 or SLC4A9 or SLC4A4 or SLC4A7

444. HMR_8551
   HCO3- [cytosol] + leukotriene C4 [extracellular] => HCO3- [extracellular] + leukotriene C4 [cytosol]
   Genes: ENSRROG00000038988

445. HMR_1082
   leukotriene C4 [cytosol] => leukotriene C4 [extracellular]
   Genes: ABCC1
   Evidence: PMID 2753893, 10064732

446. Leukotriene Transport by ABCa8 (LEUKABCtc)
   ATP [cytosol] + H2O [cytosol] + leukotriene C4 [extracellular] => ADP [cytosol] + H+ [cytosol] + leukotriene C4 [cytosol] + Pi [cytosol]
   Genes: ABCA8

447. HMR_8632
   bilirubin-monoglucuronoside [extracellular] + HCO3- [cytosol] => bilirubin-monoglucuronoside [cytosol] + HCO3- [extracellular]
   Genes: ENSRROG00000038988

448. HMR_8633
   ATP [cytosol] + bilirubin-monoglucuronoside [cytosol] + H2O [cytosol] => ADP [cytosol] + bilirubin-monoglucuronoside [extracellular] + H+ [cytosol] + Pi [cytosol]
   Genes: ABCC1

449. Glucuronidated Compound Transport (BILGLCURtr)
   bilirubin-monoglucuronoside [cytosol] <=> bilirubin-monoglucuronoside [endoplasmic reticulum]

450. HMR 1897 (HMR_1897)
   ATP [endoplasmic reticulum] + bilirubin-monoglucuronoside [endoplasmic reticulum] + H2O [endoplasmic reticulum] => ADP [endoplasmic reticulum] + bilirubin-monoglucuronoside [extracellular] + H+ [endoplasmic reticulum] + Pi [endoplasmic reticulum]
   Genes: ABCC1 or ABCC2
   Evidence: PMID 16983557, 16847695

451. HMR_8847
   dehydroepiandrosterone sulfate [extracellular] + HCO3- [cytosol] => dehydroepiandrosterone sulfate [cytosol] + HCO3- [extracellular]
   Genes: SLCO2B1 or SLCO1A2 or ENSRROG00000038988

452. HMR_7951
   dehydroepiandrosterone sulfate [cytosol] <=> dehydroepiandrosterone sulfate [endoplasmic reticulum]

453. Dhea Transport by ABCa11 (DHEASABCCte)
   ATP [cytosol] + dehydroepiandrosterone sulfate [cytosol] + H2O [cytosol] => ADP [cytosol] + dehydroepiandrosterone sulfate [extracellular] + H+ [cytosol] + Pi [cytosol]
   Genes: ABCC11

454. HMR_6249
   dehydroepiandrosterone sulfate [extracellular] => dehydroepiandrosterone sulfate [cytosol]
   Genes: SLCO2B1 or ABCC11
   Evidence: PMID 12883891, 12856180, 11023036, 1554704, 18021224, 4553030, 793184, 8725559, 8781017, 12739169

455. HMR_8879
   glycocholate [extracellular] + HCO3- [cytosol] => glycocholate [cytosol] + HCO3- [extracellular]
   Genes: SLCO1A2 or ENSRROG00000038988

456. HMR_1852
   glycocholate [cytosol] + lepidimoide [cytosol] <=> glycocholate [extracellular] + lepidimoide [extracellular]
   Genes: SLC10A1
   Evidence: PMID 15975683

457. Bile Acid Intracellular Transport (GCHOLAte), EC 2.4.1.88
   glycocholate [extracellular] <=> glycocholate [cytosol]

458. Bile Acid Intracellular Transport (GCHOLAtx)
   glycocholate [peroxisome] <=> glycocholate [cytosol]

459. HMR_1859
   glycochenodeoxycholate [cytosol] + lepidimoide [cytosol] <=> glycochenodeoxycholate [extracellular] + lepidimoide [extracellular]

460. Bile Acid Intracellular Transport (DGCHOLte), EC 1.14.19.1
   glycochenodeoxycholate [extracellular] <=> glycochenodeoxycholate [cytosol]

461. Bile Acid Intracellular Transport (DGCHOLtx), EC 1.14.19.1
   glycochenodeoxycholate [peroxisome] <=> glycochenodeoxycholate [cytosol]

462. HMR_8932
   HCO3- [cytosol] + prostaglandin D2 [extracellular] => HCO3- [extracellular] + prostaglandin D2 [cytosol]
   Genes: SLCO2A1

463. HMR 1331 (HMR_1331)
   prostaglandin D2 [cytosol] <=> prostaglandin D2 [endoplasmic reticulum]

464. HMR_8933
   HCO3- [cytosol] + prostaglandin E1 [extracellular] => HCO3- [extracellular] + prostaglandin E1 [cytosol]
   Genes: SLCO2A1

465. HMR_8934
   ATP [cytosol] + H2O [cytosol] + prostaglandin E1 [cytosol] => ADP [cytosol] + H+ [cytosol] + Pi [cytosol] + prostaglandin E1 [extracellular]
   Genes: ABCC4

466. HMR_6268
   prostaglandin E1 [extracellular] => prostaglandin E1 [cytosol]
   Genes: SLCO2A1 or SLCO3A1
   Evidence: PMID 12883891, 12856180, 11023036, 1554704, 18021224, 4553030, 793184, 8725559, 8781017, 12739169

467. HMR_8936
   HCO3- [cytosol] + prostaglandin H2 [extracellular] => HCO3- [extracellular] + prostaglandin H2 [cytosol]
   Genes: SLCO2A1

468. HMR 1311 (HMR_1311)
   prostaglandin H2 [cytosol] <=> prostaglandin H2 [endoplasmic reticulum]

469. HMR_8937
   HCO3- [cytosol] + prostaglandin I2 [extracellular] => HCO3- [extracellular] + prostaglandin I2 [cytosol]

470. HMR_1309
   prostaglandin I2 [cytosol] <=> prostaglandin I2 [endoplasmic reticulum]

471. Formation of Prostaglandin I2 (PROSTGI2c)
   prostaglandin I2 <=> 15-Keto-Prostaglandin F2A  (cytosol)
   Evidence: PMID 21962087

472. Transport of 15-Keto-Prostaglandin F2A, Lactate Antiport (15KPROSTGF2t), EC 3.1.1.4
   L-lactate [extracellular] + 15-Keto-Prostaglandin F2A [cytosol] <=> L-lactate [cytosol] + 15-Keto-Prostaglandin F2A [extracellular]
   Evidence: PMID 11997326

473. HMR_6018
   L-lactate [cytosol] + pyruvate [extracellular] <=> L-lactate [extracellular] + pyruvate [cytosol]
   Genes: SLC16A4 or SLC16A6 or SLC16A3 or SLC16A8 or SLC16A7 or SLC16A1 or SLC16A5
   Evidence: PMID 12739169

474. HMR_5998
   H+ [extracellular] + L-lactate [extracellular] => H+ [cytosol] + L-lactate [cytosol]
   Genes: SLC16A4 or SLC16A6 or SLC16A3 or SLC16A8 or SLC16A7 or SLC16A1 or SLC16A5
   Evidence: PMID 12739169, 18305372

475. HMR_6033
   acetate [extracellular] + L-lactate [cytosol] <=> acetate [cytosol] + L-lactate [extracellular]
   Genes: SLC16A4 or SLC16A6 or SLC16A3 or SLC16A8 or SLC16A7 or SLC16A1 or SLC16A5
   Evidence: PMID 12739169

476. HMR_6015
   acetate [cytosol] + pyruvate [extracellular] <=> acetate [extracellular] + pyruvate [cytosol]
   Genes: SLC16A4 or SLC16A6 or SLC16A3 or SLC16A8 or SLC16A7 or SLC16A1 or SLC16A5
   Evidence: PMID 12739169

477. HMR_4935
   acetate [extracellular] + H+ [extracellular] => acetate [cytosol] + H+ [cytosol]
   Genes: SLC16A4 or SLC16A6 or SLC16A3 or SLC16A8 or SLC16A7 or SLC16A1 or SLC16A5
   Evidence: PMID 12107270, 12739169, 12829793, 17173541, 17245649, 18305372, 18375207, 8476015, 8557697, 9651205, 9786900

478. HMR_6031
   acetate [cytosol] + formate [extracellular] <=> acetate [extracellular] + formate [cytosol]
   Genes: SLC16A4 or SLC16A6 or SLC16A3 or SLC16A8 or SLC16A7 or SLC16A1 or SLC16A5
   Evidence: PMID 12739169

479. HMR_6032
   acetate [cytosol] + propanoate [extracellular] <=> acetate [extracellular] + propanoate [cytosol]
   Genes: SLC16A4 or SLC16A6 or SLC16A3 or SLC16A8 or SLC16A7 or SLC16A1 or SLC16A5
   Evidence: PMID 12739169

480. HMR_6034
   acetate [cytosol] + butyrate [extracellular] <=> acetate [extracellular] + butyrate [cytosol]
   Genes: SLC16A4 or SLC16A6 or SLC16A3 or SLC16A8 or SLC16A7 or SLC16A1 or SLC16A5
   Evidence: PMID 12739169

481. HMR_6035
   acetate [cytosol] + retinoate [extracellular] <=> acetate [extracellular] + retinoate [cytosol]
   Genes: SLC16A4 or SLC16A6 or SLC16A3 or SLC16A8 or SLC16A7 or SLC16A1 or SLC16A5
   Evidence: PMID 12739169

482. HMR_6020
   pyruvate [cytosol] + retinoate [extracellular] <=> pyruvate [extracellular] + retinoate [cytosol]
   Genes: SLC16A4 or SLC16A6 or SLC16A3 or SLC16A8 or SLC16A7 or SLC16A1 or SLC16A5
   Evidence: PMID 12739169

483. HMR_4928
   H+ [extracellular] + pyruvate [extracellular] => H+ [cytosol] + pyruvate [cytosol]
   Genes: SLC16A4 or SLC16A6 or SLC16A3 or SLC16A8 or SLC16A7 or SLC16A1 or SLC16A5
   Evidence: PMID 12739169, 18305372

484. HMR_6016
   formate [cytosol] + pyruvate [extracellular] <=> formate [extracellular] + pyruvate [cytosol]
   Genes: SLC16A4 or SLC16A6 or SLC16A3 or SLC16A8 or SLC16A7 or SLC16A1 or SLC16A5
   Evidence: PMID 12739169

485. HMR_6037
   formate [cytosol] + propanoate [extracellular] <=> formate [extracellular] + propanoate [cytosol]
   Genes: SLC16A4 or SLC16A6 or SLC16A3 or SLC16A8 or SLC16A7 or SLC16A1 or SLC16A5
   Evidence: PMID 12739169

486. HMR_6038
   formate [extracellular] + L-lactate [cytosol] <=> formate [cytosol] + L-lactate [extracellular]
   Genes: SLC16A4 or SLC16A6 or SLC16A3 or SLC16A8 or SLC16A7 or SLC16A1 or SLC16A5
   Evidence: PMID 12739169

487. HMR_6039
   butyrate [cytosol] + formate [extracellular] <=> butyrate [extracellular] + formate [cytosol]
   Genes: SLC16A4 or SLC16A6 or SLC16A3 or SLC16A8 or SLC16A7 or SLC16A1 or SLC16A5
   Evidence: PMID 12739169

488. HMR_6043
   butyrate [cytosol] + propanoate [extracellular] <=> butyrate [extracellular] + propanoate [cytosol]
   Genes: SLC16A4 or SLC16A6 or SLC16A3 or SLC16A8 or SLC16A7 or SLC16A1 or SLC16A5
   Evidence: PMID 12739169

489. HMR_6048
   butyrate [extracellular] + L-lactate [cytosol] <=> butyrate [cytosol] + L-lactate [extracellular]
   Genes: SLC16A4 or SLC16A6 or SLC16A3 or SLC16A8 or SLC16A7 or SLC16A1 or SLC16A5
   Evidence: PMID 12739169

490. HMR_6051
   butyrate [cytosol] + retinoate [extracellular] <=> butyrate [extracellular] + retinoate [cytosol]
   Genes: SLC16A4 or SLC16A6 or SLC16A3 or SLC16A8 or SLC16A7 or SLC16A1 or SLC16A5
   Evidence: PMID 12739169

491. Butyrate Transport by Smct1 (BUTSMCT1)
   butyrate [extracellular] + Na+ [extracellular] <=> butyrate [cytosol] + Na+ [cytosol]
   Genes: SLC5A8